# Protein homeostasis > ubiquitin-proteasome system > ubiquitin-fold protein conjugation > ubiquitin conjugation (ubiquitylation) > ubiquitin-ligase E3 activities > RING-domain E3 ligase activities > RING-H2-class ligase activities > ubiquitin protein ligase (RFI2)

Organism: Oryza sativa ssp. indica
Source: MapMan bin assignment (PLAZA 5.0)

Genes assigned to this bin (4):
OsR498G0917787500.01, OsR498G0100907900.01, OsR498G0509766800.01, OsR498G0816544900.01

Identifier: 19.2.2.1.4.3.3.6
Parent bin: Protein homeostasis > ubiquitin-proteasome system > ubiquitin-fold protein conjugation > ubiquitin conjugation (ubiquitylation) > ubiquitin-ligase E3 activities > RING-domain E3 ligase activities > RING-H2-class ligase activities
